Type VIII secretion system in Citrobacter freundii CFNIH1

Genome GCA_000648515.1 (Gammaproteobacteria); 4 of 4 orthologous groups present.

- CsgA, Curli fimbriae curlin subunit, CsgA/CsgB family (COG6058): CFNIH1_15205 (AHY12817.1, 151 aa)
- CsgC, Type VIII secretion (curli biogenesis) periplasmic factor CsgC (COG6059): CFNIH1_15215 (AHY12819.1, 110 aa)
- CsgE, Type VIII secretion (curli biogenesis) periplasmic component CsgE (COG6060): CFNIH1_15195 (AHY12815.1, 130 aa)
- CsgF, Type VIII secretion (curli biogenesis) assembly factor CsgF (COG6061): CFNIH1_15190 (AHY12814.1, 137 aa)
